Vesicle trafficking > post-Golgi trafficking > clathrin coated vesicle (CCV) machinery > CCV accessory factor activities > regulatory protein (MTV1)
Utricularia gibba, MapMan bin assignment (PLAZA 5.0)

Identifier: 22.3.1.8.3
Parent bin: Vesicle trafficking > post-Golgi trafficking > clathrin coated vesicle (CCV) machinery > CCV accessory factor activities

Genes assigned to this bin (1):
- unitig_88.g27809
